Gluconeogenesis in Sphingopyxis alaskensis RB2256

Genome GCF_000013985.1 (Alphaproteobacteria); 3 of 6 orthologous groups present.

- PpsA, Phosphoenolpyruvate synthase/pyruvate phosphate dikinase (COG0574; EC 2.7.9.1;EC 2.7.9.2): SALA_RS08190 (WP_011541903.1, 885 aa)
  pyruvate + phosphate + ATP = phosphoenolpyruvate + AMP + diphosphate + H(+); pyruvate + ATP + H2O = phosphoenolpyruvate + AMP + phosphate + 2 H(+)
- PckA, Phosphoenolpyruvate carboxykinase, ATP-dependent (COG1866; EC 4.1.1.49): SALA_RS10405 (WP_041384041.1, 533 aa)
  oxaloacetate + ATP = phosphoenolpyruvate + ADP + CO2
- SuhB, Archaeal fructose-1,6-bisphosphatase (COG0483; EC 3.1.3.11): SALA_RS02855 (WP_011540879.1, 263 aa), SALA_RS06640 (WP_192807466.1, 273 aa), SALA_RS14960 (WP_011543210.1, 260 aa)
  beta-D-fructose 1,6-bisphosphate + H2O = beta-D-fructose 6-phosphate + phosphate
Not found in this genome: PckG (COG1274), Fbp (COG0158), FbpC (COG3855)
